Organism: Nocardioides pocheonensis. Proteins placed by automatic annotation (unreviewed entries).

Sub-pathway: L-glutamate 5-semialdehyde from L-glutamate
Step 1 of 2: glutamate 5-kinase (EC 2.7.2.11). Genes: proB (EFL26_12670, A0A3N0GNM2)
  L-glutamate + ATP = L-glutamyl 5-phosphate + ADP [RHEA:14877]
Step 2 of 2: glutamate-5-semialdehyde dehydrogenase (EC 1.2.1.41). Genes: proA (EFL26_12680, A0A3N0GNU1)
  L-glutamate 5-semialdehyde + phosphate + NADP(+) = L-glutamyl 5-phosphate + NADPH + H(+) [RHEA:19541]

Sub-pathway: L-proline from L-glutamate 5-semialdehyde
Step 1 of 1: pyrroline-5-carboxylate reductase (EC 1.5.1.2). Genes: proC (EFL26_04060, A0A3N0GX89)
  L-proline + NADP(+) = (S)-1-pyrroline-5-carboxylate + NADPH + 2 H(+) [RHEA:14109]
  L-proline + NAD(+) = (S)-1-pyrroline-5-carboxylate + NADH + 2 H(+) [RHEA:14105]

Not placed at a step:
Other members. Genes: rocD (EFL26_00560, A0A3N0GYY9)

Pathway: L-proline biosynthesis (amino-acid biosynthesis) in Nocardioides pocheonensis.
